# Photosynthesis > photorespiration > glycerate kinase

Organism: Physcomitrium patens
Source: MapMan bin assignment (PLAZA 5.0)

Genes assigned to this bin (1):
- LOC112295507 (D-glycerate 3-kinase, chloroplastic)

Identifier: 1.3.7
Parent bin: Photosynthesis > photorespiration
